Organism: Marinobacterium mangrovicola. Proteins placed by automatic annotation (unreviewed entries).

Sub-pathway: 5-aminolevulinate from L-glutamyl-tRNA(Glu)
Step 1 of 2: glutamyl-tRNA reductase (EC 1.2.1.70). Genes: hemA (CLV83_2778, A0A4R1GGM6)
  (S)-4-amino-5-oxopentanoate + tRNA(Glu) + NADP(+) = L-glutamyl-tRNA(Glu) + NADPH + H(+) [RHEA:12344]
Step 2 of 2: glutamate-1-semialdehyde 2,1-aminomutase (EC 5.4.3.8). Genes: hemL (CLV83_3448, A0A4V2PDF4)
  (S)-4-amino-5-oxopentanoate = 5-aminolevulinate [RHEA:14265]

Sub-pathway: coproporphyrinogen-III from 5-aminolevulinate
Step 1 of 4: porphobilinogen synthase (EC 4.2.1.24). Genes: CLV83_4516 (A0A4R1G6Z0), CLV83_3124 (A0A4R1GDK7)
  2 5-aminolevulinate = porphobilinogen + 2 H2O + H(+) [RHEA:24064]
Step 2 of 4: hydroxymethylbilane synthase (EC 2.5.1.61). Genes: hemC (CLV83_2997, A0A4R1GDU9)
  4 porphobilinogen + H2O = hydroxymethylbilane + 4 NH4(+) [RHEA:13185]
Step 3 of 4: uroporphyrinogen-III synthase (EC 4.2.1.75). Genes: CLV83_2998 (A0A4R1GJA7)
  hydroxymethylbilane = uroporphyrinogen III + H2O [RHEA:18965]
Step 4 of 4: uroporphyrinogen decarboxylase (EC 4.1.1.37). Genes: hemE (CLV83_3227, A0A4R1GAK7)
  uroporphyrinogen III + 4 H(+) = coproporphyrinogen III + 4 CO2 [RHEA:19865]

Sub-pathway: protoporphyrinogen-IX from coproporphyrinogen-III (AdoMet route)
Step 1 of 1: coproporphyrinogen dehydrogenase (EC 1.3.98.3). Genes: CLV83_1606 (A0A4V2PEN4)
  coproporphyrinogen III + 2 S-adenosyl-L-methionine = protoporphyrinogen IX + 2 5'-deoxyadenosine + 2 L-methionine + 2 CO2 [RHEA:15425]

Sub-pathway: protoporphyrinogen-IX from coproporphyrinogen-III (O2 route)
Step 1 of 1: coproporphyrinogen oxidase (EC 1.3.3.3). Genes: hemF (CLV83_3862, A0A4R1GCY6)
  coproporphyrinogen III + O2 + 2 H(+) = protoporphyrinogen IX + 2 CO2 + 2 H2O [RHEA:18257]

Sub-pathway: protoporphyrin-IX from protoporphyrinogen-IX
Step 1 of 1. Genes: CLV83_3185 (A0A4V2PDD7)
  protoporphyrinogen IX + 3 A = protoporphyrin IX + 3 AH2 [RHEA:62000]

Pathway: protoporphyrin-IX biosynthesis (porphyrin-containing compound metabolism) in Marinobacterium mangrovicola.
